(R)-mevalonate biosynthesis in Halorubrum sodomense

Class: Metabolic intermediate biosynthesis. Proteins placed by automatic annotation (unreviewed entries).

Sub-pathway: (R)-mevalonate from acetyl-CoA
Step 3 of 3: hydroxymethylglutaryl-CoA reductase (NADPH) (EC 1.1.1.34). Genes: SAMN04487937_0841 (A0A1I6FMB6)
  (R)-mevalonate + 2 NADP(+) + CoA = (3S)-3-hydroxy-3-methylglutaryl-CoA + 2 NADPH + 2 H(+) [RHEA:15989]
